# Cationic antimicrobial peptide (CAMP) resistance - Nitrincola iocasae
KEGG pathway nik01503
Organism: Nitrincola iocasae (Prokaryotes > Bacteria > other Gammaproteobacteria > Nitrincola)
Projected from a reference pathway through KEGG orthologs, so not all of it need apply to this organism.
Class: Human Diseases > Drug resistance: antimicrobial

Interactions and regulation (reference wiring, genes placed by orthology):
- Key: -> activation, -| inhibition, => induced expression, =| repressed expression, --- binding, -+- dissociation, ..> indirect effect, -/- lost interaction, ... state change.
- C18G peptide -> F5I99_17295 [phoQ]
- F5I99_17295 [phoQ] -> F5I99_17300 [phoP]
- F5I99_07150 [acrA]/F5I99_11330 [acrA]/F5I99_17030 [acrA] --- F5I99_07145 [acrB]/F5I99_11325 [acrB]/F5I99_17025 [acrB]
- the complex of F5I99_07150 [acrA]/F5I99_11330 [acrA]/F5I99_17030 [acrA] + F5I99_07145 [acrB]/F5I99_11325 [acrB]/F5I99_17025 [acrB] --- F5I99_07140 [tolC]/F5I99_09930 [tolC]
- lpxA -> KDO2-lipid A

Genes:
- F5I99_17295: two-component sensor histidine kinase [K07637; EC 2.7.13.3]
- F5I99_17300: response regulator transcription factor [K07660]
- F5I99_16230: phosphoethanolamine--lipid A transferase [K03760; EC 2.7.8.43]
- F5I99_16305: META domain-containing protein [K06079]
- F5I99_14620: AMIN domain-containing protein [K01448; EC 3.5.1.28]
- F5I99_03010: DegQ family serine endoprotease [K04771; EC 3.4.21.107]
- F5I99_17925: thiol:disulfide interchange protein DsbA/DsbL [K03673; EC 1.8.4.15]
- F5I99_06345: peptidyl-prolyl cis-trans isomerase [K03767; EC 5.2.1.8]
- F5I99_07150: efflux RND transporter periplasmic adaptor subunit [K03585]
- F5I99_11330: efflux RND transporter periplasmic adaptor subunit [K03585]
- F5I99_17030: efflux RND transporter periplasmic adaptor subunit [K03585]
- F5I99_07145: efflux RND transporter permease subunit [K18138]
- F5I99_11325: multidrug efflux RND transporter permease subunit [K18138]
- F5I99_17025: efflux RND transporter permease subunit [K18138]
- F5I99_07140: TolC family outer membrane protein [K12340]
- F5I99_09930: TolC family outer membrane protein [K12340]
- lpxA (F5I99_15055): acyl-ACP--UDP-N-acetylglucosamine O-acyltransferase [K00677; EC 2.3.1.129]
